Pathway: Valine, leucine and isoleucine degradation - Megalobrama amblycephala (Wuchang bream)
KEGG pathway mamb00280
Organism: Megalobrama amblycephala (Wuchang bream) (Eukaryotes > Animals > Fishes > Cypriniformes)
Derived from the reference map by orthology, which does not show that the pathway is active here.
Class: Metabolism > Amino acid metabolism

[Leucine degradation, leucine => acetoacetate + acetyl-CoA (module M00036, complete in this genome)]
1. L-Leucine <=> 4-Methyl-2-oxopentanoate. L-Leucine + 2-Oxoglutarate <=> 4-Methyl-2-oxopentanoate + L-Glutamate (R01090, EC 2.6.1.42). Catalysed by branched-chain amino acid aminotransferase: bcat1 (125244734), bcat2 (125276271).
2. 4-Methyl-2-oxopentanoate + Enzyme N6-(lipoyl)lysine => [Dihydrolipoyllysine-residue (2-methylpropanoyl)transferase] S-(3-methylbutanoyl)dihydrolipoyllysine. 4-Methyl-2-oxopentanoate + Thiamin diphosphate <=> 3-Methyl-1-hydroxybutyl-ThPP + CO2 (R07601, EC 1.2.4.4). Catalysed by 2-oxoisovalerate dehydrogenase E1 component subunit alpha: bckdha (125254186); 2-oxoisovalerate dehydrogenase E1 component subunit beta: bckdhb (125242998). Then: 3-Methyl-1-hydroxybutyl-ThPP + Enzyme N6-(lipoyl)lysine <=> [Dihydrolipoyllysine-residue (2-methylpropanoyl)transferase] S-(3-methylbutanoyl)dihydrolipoyllysine + Thiamin diphosphate (R07602, EC 1.2.4.4). Catalysed by 2-oxoisovalerate dehydrogenase E1 component subunit alpha: bckdha; 2-oxoisovalerate dehydrogenase E1 component subunit beta: bckdhb.
3. [Dihydrolipoyllysine-residue (2-methylpropanoyl)transferase] S-(3-methylbutanoyl)dihydrolipoyllysine => 3-Methylbutanoyl-CoA + Enzyme N6-(dihydrolipoyl)lysine. 3-Methylbutanoyl-CoA + Enzyme N6-(dihydrolipoyl)lysine <=> CoA + [Dihydrolipoyllysine-residue (2-methylpropanoyl)transferase] S-(3-methylbutanoyl)dihydrolipoyllysine (R04097, EC 2.3.1.168). Catalysed by 2-oxoisovalerate dehydrogenase E2 component (dihydrolipoyl transacylase): 125251082, dbt (125251361).
4. Enzyme N6-(dihydrolipoyl)lysine => Enzyme N6-(lipoyl)lysine. Enzyme N6-(dihydrolipoyl)lysine + NAD+ <=> Enzyme N6-(lipoyl)lysine + NADH + H+ (R07618, EC 1.8.1.4). Catalysed by dihydrolipoyl dehydrogenase: dldh (125247375).
5. From the product of step 3: 3-Methylbutanoyl-CoA => 3-Methylcrotonyl-CoA. 3-Methylbutanoyl-CoA + FAD <=> 3-Methylcrotonyl-CoA + FADH2 (R04095, EC 1.3.8.4, 1.3.8.7). Catalysed by acyl-CoA dehydrogenase: acadm (125251412); isovaleryl-CoA dehydrogenase: ivd (125268924).
6. 3-Methylcrotonyl-CoA => 3-Methylglutaconyl-CoA. ATP + 3-Methylcrotonyl-CoA + HCO3- <=> ADP + Orthophosphate + 3-Methylglutaconyl-CoA (R04138, EC 6.4.1.4). Catalysed by 3-methylcrotonyl-CoA carboxylase alpha subunit: mccc1 (125254796); 3-methylcrotonyl-CoA carboxylase beta subunit: mccc2 (125267425), si:ch211-198n5.11 (125280111).
7. 3-Methylglutaconyl-CoA <=> (S)-3-Hydroxy-3-methylglutaryl-CoA. (S)-3-Hydroxy-3-methylglutaryl-CoA <=> 3-Methylglutaconyl-CoA + H2O (R02085, EC 4.2.1.18). Catalysed by methylglutaconyl-CoA hydratase: auh (125255735).
8. (S)-3-Hydroxy-3-methylglutaryl-CoA => Acetoacetate. (S)-3-Hydroxy-3-methylglutaryl-CoA <=> Acetyl-CoA + Acetoacetate (R01360, EC 4.1.3.4). Catalysed by hydroxymethylglutaryl-CoA lyase: hmgcl (125268686), hmgcll1 (125277497).

[Propanoyl-CoA metabolism, propanoyl-CoA => succinyl-CoA (module M00741, complete in this genome)]
1. Propanoyl-CoA => (S)-Methylmalonyl-CoA. ATP + Propanoyl-CoA + HCO3- <=> ADP + Orthophosphate + (S)-Methylmalonyl-CoA (R01859, EC 6.4.1.3). Catalysed by propionyl-CoA carboxylase alpha subunit: pcca (125272339); propionyl-CoA carboxylase beta subunit: pccb (125250006).
2. (S)-Methylmalonyl-CoA <=> (R)-Methylmalonyl-CoA. (R)-Methylmalonyl-CoA <=> (S)-Methylmalonyl-CoA (R02765, EC 5.1.99.1). Catalysed by methylmalonyl-CoA/ethylmalonyl-CoA epimerase: mcee (125264725).
3. (R)-Methylmalonyl-CoA <=> Succinyl-CoA (R00833, EC 5.4.99.2). Catalysed by methylmalonyl-CoA mutase: mmut (125278442).

[Further reactions]
  3-Methyl-2-oxobutanoic acid + Thiamin diphosphate => 2-Methyl-1-hydroxypropyl-ThPP. 3-Methyl-2-oxobutanoic acid + Thiamin diphosphate <=> 2-Methyl-1-hydroxypropyl-ThPP + CO2 (R07599, EC 1.2.4.4). Catalysed by 2-oxoisovalerate dehydrogenase E1 component subunit alpha: bckdha; 2-oxoisovalerate dehydrogenase E1 component subunit beta: bckdhb.
  2-Methyl-1-hydroxypropyl-ThPP + Enzyme N6-(lipoyl)lysine <=> [Dihydrolipoyllysine-residue (2-methylpropanoyl)transferase] S-(2-methylpropanoyl)dihydrolipoyllysine + Thiamin diphosphate (R07600, EC 1.2.4.4). Catalysed by 2-oxoisovalerate dehydrogenase E1 component subunit alpha: bckdha; 2-oxoisovalerate dehydrogenase E1 component subunit beta: bckdhb.
  (S)-3-Methyl-2-oxopentanoic acid + Thiamin diphosphate => 2-Methyl-1-hydroxybutyl-ThPP. (S)-3-Methyl-2-oxopentanoic acid + Thiamin diphosphate <=> 2-Methyl-1-hydroxybutyl-ThPP + CO2 (R07603, EC 1.2.4.4). Catalysed by 2-oxoisovalerate dehydrogenase E1 component subunit alpha: bckdha; 2-oxoisovalerate dehydrogenase E1 component subunit beta: bckdhb.
  Enzyme N6-(lipoyl)lysine + 2-Methyl-1-hydroxybutyl-ThPP => [Dihydrolipoyllysine-residue (2-methylpropanoyl)transferase] S-(2-methylbutanoyl)dihydrolipoyllysine + Thiamin diphosphate. 2-Methyl-1-hydroxybutyl-ThPP + Enzyme N6-(lipoyl)lysine <=> [Dihydrolipoyllysine-residue (2-methylpropanoyl)transferase] S-(2-methylbutanoyl)dihydrolipoyllysine + Thiamin diphosphate (R07604, EC 1.2.4.4). Catalysed by 2-oxoisovalerate dehydrogenase E1 component subunit alpha: bckdha; 2-oxoisovalerate dehydrogenase E1 component subunit beta: bckdhb.
  [Dihydrolipoyllysine-residue (2-methylpropanoyl)transferase] S-(2-methylbutanoyl)dihydrolipoyllysine => (S)-2-Methylbutanoyl-CoA + Enzyme N6-(dihydrolipoyl)lysine. (S)-2-Methylbutanoyl-CoA + Enzyme N6-(dihydrolipoyl)lysine <=> CoA + [Dihydrolipoyllysine-residue (2-methylpropanoyl)transferase] S-(2-methylbutanoyl)dihydrolipoyllysine (R03174, EC 2.3.1.168). Catalysed by 2-oxoisovalerate dehydrogenase E2 component (dihydrolipoyl transacylase): 125251082, dbt.
  (S)-2-Methylbutanoyl-CoA => 2-Methylbut-2-enoyl-CoA. (S)-2-Methylbutanoyl-CoA + Acceptor <=> 2-Methylbut-2-enoyl-CoA + Reduced acceptor (R03172, EC 1.3.8.1, 1.3.8.5, 1.3.8.7). Catalysed by butyryl-CoA dehydrogenase: acads (125262388); acyl-CoA dehydrogenase: acadm; short-chain 2-methylacyl-CoA dehydrogenase: acadsb (125254955).
  2-Methylbut-2-enoyl-CoA => (2S,3S)-3-Hydroxy-2-methylbutanoyl-CoA. (2S,3S)-3-Hydroxy-2-methylbutanoyl-CoA <=> 2-Methylbut-2-enoyl-CoA + H2O (R04204, EC 4.2.1.17). Catalysed by enoyl-CoA hydratase: echs1 (125276891); enoyl-CoA hydratase / 3-hydroxyacyl-CoA dehydrogenase / 3,2-trans-enoyl-CoA isomerase: ehhadh (125270062); enoyl-CoA hydratase / long-chain 3-hydroxyacyl-CoA dehydrogenase: hadhab (125269353), hadhaa (125278517).
  (2S,3S)-3-Hydroxy-2-methylbutanoyl-CoA <=> 2-Methylacetoacetyl-CoA. (2S,3S)-3-Hydroxy-2-methylbutanoyl-CoA + NAD+ <=> 2-Methylacetoacetyl-CoA + NADH + H+ (R04203, EC 1.1.1.178, 1.1.1.35). Catalysed by 3-hydroxyacyl-CoA dehydrogenase: hadh (125271929); enoyl-CoA hydratase / 3-hydroxyacyl-CoA dehydrogenase / 3,2-trans-enoyl-CoA isomerase: ehhadh; 3-hydroxyacyl-CoA dehydrogenase / 3-hydroxy-2-methylbutyryl-CoA dehydrogenase: hsd17b10 (125260492).
  2-Methylacetoacetyl-CoA => Propanoyl-CoA + Acetyl-CoA. Propanoyl-CoA + Acetyl-CoA <=> CoA + 2-Methylacetoacetyl-CoA (R00927, EC 2.3.1.16). Catalysed by acetyl-CoA acyltransferase 2: acaa2 (125279346); acetyl-CoA acyltransferase: hadhb (125278518); acetyl-CoA acyltransferase 1: acaa1 (125258122).
  Acetyl-CoA <=> Acetoacetyl-CoA. 2 Acetyl-CoA <=> CoA + Acetoacetyl-CoA (R00238, EC 2.3.1.16, 2.3.1.9). Catalysed by acetyl-CoA C-acetyltransferase: acat1 (125262266), acat2 (125278072); acetyl-CoA acyltransferase 2: acaa2; acetyl-CoA acyltransferase: hadhb; acetyl-CoA acyltransferase 1: acaa1.
  Acetyl-CoA + Acetoacetyl-CoA => (S)-3-Hydroxy-3-methylglutaryl-CoA. (S)-3-Hydroxy-3-methylglutaryl-CoA + CoA <=> Acetyl-CoA + H2O + Acetoacetyl-CoA (R01978, EC 2.3.3.10). Catalysed by hydroxymethylglutaryl-CoA synthase: hmgcs1 (125255966).
  [Dihydrolipoyllysine-residue (2-methylpropanoyl)transferase] S-(2-methylpropanoyl)dihydrolipoyllysine => 2-Methylpropanoyl-CoA + Enzyme N6-(dihydrolipoyl)lysine. 2-Methylpropanoyl-CoA + Enzyme N6-(dihydrolipoyl)lysine <=> CoA + [Dihydrolipoyllysine-residue (2-methylpropanoyl)transferase] S-(2-methylpropanoyl)dihydrolipoyllysine (R02662, EC 2.3.1.168). Catalysed by 2-oxoisovalerate dehydrogenase E2 component (dihydrolipoyl transacylase): 125251082, dbt.
  2-Methylpropanoyl-CoA => 2-Methylprop-2-enoyl-CoA. 2-Methylpropanoyl-CoA + Acceptor <=> 2-Methylprop-2-enoyl-CoA + Reduced acceptor (R02661, EC 1.3.8.1, 1.3.8.5, 1.3.8.7, 1.3.99.-). Catalysed by butyryl-CoA dehydrogenase: acads; acyl-CoA dehydrogenase: acadm; short-chain 2-methylacyl-CoA dehydrogenase: acadsb; isobutyryl-CoA dehydrogenase: acad8 (125248343).
  2-Methylprop-2-enoyl-CoA => (S)-3-Hydroxyisobutyryl-CoA. 2-Methylprop-2-enoyl-CoA + H2O <=> (S)-3-Hydroxyisobutyryl-CoA (R04224, EC 4.2.1.17). Catalysed by enoyl-CoA hydratase: echs1; enoyl-CoA hydratase / 3-hydroxyacyl-CoA dehydrogenase / 3,2-trans-enoyl-CoA isomerase: ehhadh; enoyl-CoA hydratase / long-chain 3-hydroxyacyl-CoA dehydrogenase: hadhab, hadhaa.
  (S)-3-Hydroxyisobutyryl-CoA => (S)-3-Hydroxyisobutyrate. (S)-3-Hydroxyisobutyryl-CoA + H2O <=> CoA + (S)-3-Hydroxyisobutyrate (R05064, EC 3.1.2.4). Catalysed by 3-hydroxyisobutyryl-CoA hydrolase: hibch (125270595).
  (S)-3-Hydroxyisobutyrate <=> (S)-Methylmalonate semialdehyde. (S)-3-Hydroxyisobutyrate + NAD+ <=> (S)-Methylmalonate semialdehyde + NADH + H+ (R05066, EC 1.1.1.31). Catalysed by 3-hydroxyisobutyrate dehydrogenase: hibadhb (125243835), hibadha (125275386).
  (S)-Methylmalonate semialdehyde => Methylmalonate. (S)-Methylmalonate semialdehyde + NAD+ + H2O <=> Methylmalonate + NADH + H+ (R03869, EC 1.2.1.3). Catalysed by aldehyde dehydrogenase (NAD+): aldh3a1 (125248925), aldh3a2a (125248926), aldh3a2b (125252141), 125267625, aldh16a1 (125276908); aldehyde dehydrogenase family 9 member A1: aldh9a1b (125250605), aldh9a1a.1 (125279352); aldehyde dehydrogenase family 7 member A1: aldh7a1 (125255441).
  Methylmalonate => (R)-Methylmalonyl-CoA. Methylmalonate + CoA + ATP <=> (R)-Methylmalonyl-CoA + AMP + Diphosphate (R03383, EC 6.2.1.-). Catalysed by malonyl-CoA/methylmalonyl-CoA synthetase: acsf3 (125265845).
  (S)-Methylmalonate semialdehyde => Methylmalonate. Methylmalonate + Hydrogen peroxide <=> (S)-Methylmalonate semialdehyde + Oxygen + H2O (R03871, EC 1.2.3.1). Catalysed by aldehyde oxidase: aox5 (125254213), aox6 (125254220).
  3-Methylcrotonyl-CoA <=> 3-Hydroxyisovaleryl-CoA. 3-Hydroxyisovaleryl-CoA <=> 3-Methylcrotonyl-CoA + H2O (R04137, EC 4.2.1.17). Catalysed by enoyl-CoA hydratase: echs1; enoyl-CoA hydratase / 3-hydroxyacyl-CoA dehydrogenase / 3,2-trans-enoyl-CoA isomerase: ehhadh; enoyl-CoA hydratase / long-chain 3-hydroxyacyl-CoA dehydrogenase: hadhab, hadhaa.
  Acetoacetate <=> Acetoacetyl-CoA. Succinyl-CoA + Acetoacetate <=> Succinate + Acetoacetyl-CoA (R00410, EC 2.8.3.5). Catalysed by 3-oxoacid CoA-transferase: 125253100, oxct1a (125279659).
  Acetoacetate => Acetoacetyl-CoA. ATP + Acetoacetate + CoA <=> AMP + Diphosphate + Acetoacetyl-CoA (R01357, EC 6.2.1.16). Catalysed by acetoacetyl-CoA synthetase: aacs (125267226).
  L-Valine <=> 3-Methyl-2-oxobutanoic acid. L-Valine + 2-Oxoglutarate <=> 3-Methyl-2-oxobutanoic acid + L-Glutamate (R01214, EC 2.6.1.42). Catalysed by branched-chain amino acid aminotransferase: bcat1, bcat2.
  (R)-3-Amino-2-methylpropanoate <=> 2-Methyl-3-oxopropanoate. (R)-3-Amino-2-methylpropanoate + Pyruvate <=> 2-Methyl-3-oxopropanoate + L-Alanine (R02050, EC 2.6.1.40). Catalysed by alanine-glyoxylate transaminase / (R)-3-amino-2-methylpropionate-pyruvate transaminase: agxt2 (125252092).
  2-Methyl-3-oxopropanoate => Propanoyl-CoA. 2-Methyl-3-oxopropanoate + CoA + NAD+ <=> Propanoyl-CoA + CO2 + NADH + H+ (R00922, EC 1.2.1.27). Catalysed by malonate-semialdehyde dehydrogenase (acetylating) / methylmalonate-semialdehyde dehydrogenase: aldh6a1 (125269017).
  L-Isoleucine => (S)-3-Methyl-2-oxopentanoic acid. L-Isoleucine + H2O + Oxygen <=> (S)-3-Methyl-2-oxopentanoic acid + Ammonia + Hydrogen peroxide (R02197, EC 1.4.3.2). Catalysed by L-amino-acid oxidase: il4i1 (125249670).
  L-Isoleucine <=> (S)-3-Methyl-2-oxopentanoic acid. L-Isoleucine + 2-Oxoglutarate <=> (S)-3-Methyl-2-oxopentanoic acid + L-Glutamate (R02199, EC 2.6.1.42). Catalysed by branched-chain amino acid aminotransferase: bcat1, bcat2.
  L-3-Aminoisobutanoate <=> (S)-Methylmalonate semialdehyde. L-3-Aminoisobutanoate + 2-Oxoglutarate <=> (S)-Methylmalonate semialdehyde + L-Glutamate (R04188, EC 2.6.1.22). Catalysed by 4-aminobutyrate aminotransferase / (S)-3-amino-2-methylpropionate transaminase: abat (125275798).

[Modules complete in this genome]
  Leucine degradation, leucine => acetoacetate + acetyl-CoA (M00036)
  Propanoyl-CoA metabolism, propanoyl-CoA => succinyl-CoA (M00741)
